Pyruvate oxidation in Clostridium perfringens ATCC 13124

Genome GCF_000013285.1 (Clostridia); 5 of 10 orthologous groups present.

- PorA, Pyruvate:ferredoxin oxidoreductase or related 2-oxoacid:ferredoxin oxidoreductase, alpha subunit (COG0674; EC 1.2.7.1): CPF_RS11290 (WP_025647475.1, 1169 aa)
  2 oxidized [2Fe-2S]-[ferredoxin] + pyruvate + CoA = 2 reduced [2Fe-2S]-[ferredoxin] + acetyl-CoA + CO2 + H(+)
- PorB, Pyruvate:ferredoxin oxidoreductase or related 2-oxoacid:ferredoxin oxidoreductase, beta subunit (COG1013; EC 1.2.7.1): CPF_RS11290 (WP_025647475.1, 1169 aa)
  2 oxidized [2Fe-2S]-[ferredoxin] + pyruvate + CoA = 2 reduced [2Fe-2S]-[ferredoxin] + acetyl-CoA + CO2 + H(+)
- PorG, Pyruvate:ferredoxin oxidoreductase or related 2-oxoacid:ferredoxin oxidoreductase, gamma subunit (COG1014; EC 1.2.7.1): CPF_RS11290 (WP_025647475.1, 1169 aa)
  2 oxidized [2Fe-2S]-[ferredoxin] + pyruvate + CoA = 2 reduced [2Fe-2S]-[ferredoxin] + acetyl-CoA + CO2 + H(+)
- PorD, Pyruvate:ferredoxin oxidoreductase or related 2-oxoacid:ferredoxin oxidoreductase, delta subunit (COG1144; EC 1.2.7.1): CPF_RS11290 (WP_025647475.1, 1169 aa)
  2 oxidized [2Fe-2S]-[ferredoxin] + pyruvate + CoA = 2 reduced [2Fe-2S]-[ferredoxin] + acetyl-CoA + CO2 + H(+)
- PflD, Pyruvate-formate lyase (COG1882; EC 2.3.1.54): CPF_RS03210 (WP_011009953.1, 497 aa), CPF_RS06615 (WP_003449375.1, 744 aa)
  formate + acetyl-CoA = pyruvate + CoA
Not found in this genome: AcoB (COG0022), AceF (COG0508), AcoA (COG1071), AceE (COG2609), PDC1 (COG3961)
